Organism: Homo sapiens
Evidence: text mining, prediction, high-throughput screens or automatic expansion of pathway diagrams; not curated as such by hand

Text-mined or predicted regulation:
CSNK1E (Casein kinase I isoform epsilon) acts on [this gene product] [NetworKIN; PMID 17570479]
TBP (TATA-box-binding protein) induces transcription of [this gene product] [ExTRI; PMID 10078202, 10523649, 10581267, 10617594, 10675336, 10985861, 16412700, 1644819, 18206971, 7823952, 7969171, 8051080, 8552077, 8626665, 8751448, 9003783, 9343426, 9566876, 9603936]
TBPL1 (TATA box-binding protein-like 1) induces transcription of [this gene product] [ExTRI; PMID 10523649, 12682363, 15767669, 24835508]
TAF1 (Transcription initiation factor TFIID subunit 1) induces transcription of [this gene product] [ExTRI; PMID 9603936]
Transcription factors without a cited paper, each regulates transcription of [this gene product]: CEBPA, EGR1, ETS1, FOS, FOXA1, GATA2, GATA3, HNF4A, TFAP2C, ZNF263 [PAZAR, DoRothEA confidence D]; CTCF [ARACNe-GTEx, PAZAR, DoRothEA confidence D]; E2F1, TGIF2 [ReMap, DoRothEA confidence D]; E2F4 [PAZAR, ReMap, DoRothEA confidence B]; MAX, USF1 [ENCODE-proximal]; MITF [HOCOMOCO, PAZAR, DoRothEA confidence C]; SP4 [ARACNe-GTEx, ReMap, DoRothEA confidence C]; ZBTB33 [ARACNe-GTEx, HOCOMOCO, ReMap, DoRothEA confidence B]
Phosphorylation at Ser281 by CSNK1E [KEA; PMID 17570479]
Phosphorylation at Ser316 by CSNK1E [KEA; PMID 17570479]

Target: GTF2A1
Identifier: P52655
Protein name: Transcription initiation factor IIA subunit 1